MapMan bin: Nucleotide metabolism > purines > GMP biosynthesis > AMP deaminase activities > membrane-associated AMP deaminase (FAC1)
Species: Chlamydomonas reinhardtii
Database: MapMan bin assignment (PLAZA 5.0)
Identifier: 6.1.2.1.1
Parent bin: Nucleotide metabolism > purines > GMP biosynthesis > AMP deaminase activities

Genes assigned to this bin (1):
- CHLRE_12g531700v5 (uncharacterized protein)
